Organism: Aquilegia oxysepala
Source: MapMan bin assignment (PLAZA 5.0)

Genes assigned to this bin (1):
- Aqoxy5G01510

MapMan bin: Vesicle trafficking > exocytic trafficking > exocytosis regulation > regulatory protein (NERD1)
Identifier: 22.5.2.3
Parent bin: Vesicle trafficking > exocytic trafficking > exocytosis regulation
